MapMan bin: Lipid metabolism > glycerolipid biosynthesis > phosphatidate > plastidial phosphatidate biosynthesis > lysophosphatidate acyltransferase (ATS2)
Species: Durio zibethinus
Database: MapMan bin assignment (PLAZA 5.0)
Identifier: 5.2.1.1.3
Parent bin: Lipid metabolism > glycerolipid biosynthesis > phosphatidate > plastidial phosphatidate biosynthesis

Genes assigned to this bin (2):
- Duzib168G1034
- Duzib187G1891
